MapMan bin: Protein biosynthesis > ribosome biogenesis > small ribosomal subunit (SSU) > SSU proteome > component RPS30
Species: Daucus carota
Database: MapMan bin assignment (PLAZA 5.0)
Identifier: 17.1.3.1.32
Parent bin: Protein biosynthesis > ribosome biogenesis > small ribosomal subunit (SSU) > SSU proteome

Genes assigned to this bin (1):
- DCAR_007602
